Pyridoxal 5'-phosphate biosynthesis in Bifidobacterium reuteri DSM 23975

Class: Cofactor biosynthesis. Proteins placed by automatic annotation (unreviewed entries).

Member: pyridoxal 5'-phosphate synthase (glutamine hydrolyzing) (EC 4.3.3.6). Genes: pdxS (BREU_0718, A0A087CXE0)
  aldehydo-D-ribose 5-phosphate + D-glyceraldehyde 3-phosphate + L-glutamine = pyridoxal 5'-phosphate + L-glutamate + phosphate + 3 H2O + H(+) [RHEA:31507]
Member: pyridoxal 5'-phosphate synthase (glutamine hydrolyzing) (EC 4.3.3.6); glutaminase (EC 3.5.1.2). Genes: pdxT (BREU_0716, A0A087CXD9)
  aldehydo-D-ribose 5-phosphate + D-glyceraldehyde 3-phosphate + L-glutamine = pyridoxal 5'-phosphate + L-glutamate + phosphate + 3 H2O + H(+) [RHEA:31507]
  L-glutamine + H2O = L-glutamate + NH4(+) [RHEA:15889]
